A KEGG organism pathway
Organism: Streptomyces coeruleorubidus (Prokaryotes > Bacteria > Actinomycetota > Streptomyces)
Projected from a reference pathway through KEGG orthologs, so not all of it need apply to this organism.

Reaction sequence 1
1. Acetyl-CoA <=> Acetyl phosphate. Acetyl-CoA + Orthophosphate <=> CoA + Acetyl phosphate (R00230, EC 2.3.1.8). Catalysed by phosphate acetyltransferase: CP976_29815.
2. Acetyl phosphate <=> Acetate. ATP + Acetate <=> ADP + Acetyl phosphate (R00315, EC 2.7.2.1). Catalysed by acetate kinase: CP976_29810.

Reaction sequence 2 (genes listed for only part of it)
1. Acetyl-CoA => Pyruvate. 2 Reduced ferredoxin + Acetyl-CoA + CO2 + 2 H+ <=> 2 Oxidized ferredoxin + Pyruvate + CoA (R01196, EC 1.2.7.11). Catalysed by 2-oxoglutarate/2-oxoacid ferredoxin oxidoreductase subunit alpha: CP976_25735; 2-oxoglutarate/2-oxoacid ferredoxin oxidoreductase subunit beta: CP976_25730.
2. Pyruvate => Phosphoenolpyruvate. ATP + Pyruvate + Orthophosphate <=> AMP + Phosphoenolpyruvate + Diphosphate (R00206, EC 2.7.9.1). Catalysed by pyruvate, orthophosphate dikinase: CP976_03795, CP976_14540.
3. Phosphoenolpyruvate => Oxaloacetate. Orthophosphate + Oxaloacetate <=> H2O + Phosphoenolpyruvate + CO2 (R00345, EC 4.1.1.31). Catalysed by phosphoenolpyruvate carboxylase: CP976_18300.
4. Oxaloacetate => (S)-Malate. (S)-Malate + NAD+ <=> Oxaloacetate + NADH + H+ (R00342, EC 1.1.1.37). Catalysed by malate dehydrogenase: CP976_26760.
5. (S)-Malate <=> Fumarate. (S)-Malate <=> Fumarate + H2O (R01082, EC 4.2.1.2). Catalysed by fumarate hydratase, class I: CP976_27930; fumarate hydratase, class II: CP976_27920.
6. Fumarate <=> Succinate. Quinone + Succinate <=> Hydroquinone + Fumarate (R02164, EC 1.3.5.1). Catalysed by succinate dehydrogenase flavoprotein subunit: CP976_26960, CP976_28060, CP976_38080; succinate dehydrogenase iron-sulfur subunit: CP976_26955, CP976_28055, CP976_38085; succinate dehydrogenase cytochrome b subunit: sdhC (CP976_26970), CP976_38075; succinate dehydrogenase membrane anchor subunit: CP976_26965.
7. Succinate => Succinyl-CoA. ATP + Succinate + CoA <=> ADP + Orthophosphate + Succinyl-CoA (R00405, EC 6.2.1.5). Catalysed by succinyl-CoA synthetase alpha subunit: sucD (CP976_26670), sucD (CP976_36270); succinyl-CoA synthetase beta subunit: CP976_26665, CP976_36265.
8. Succinyl-CoA => 2-Oxoglutarate. 2 Reduced ferredoxin + Succinyl-CoA + CO2 + 2 H+ <=> 2 Oxidized ferredoxin + 2-Oxoglutarate + CoA (R01197, EC 1.2.7.11, 1.2.7.3). Catalysed by 2-oxoglutarate/2-oxoacid ferredoxin oxidoreductase subunit alpha: CP976_25735; 2-oxoglutarate/2-oxoacid ferredoxin oxidoreductase subunit beta: CP976_25730.
9. 2-Oxoglutarate => Isocitrate. Isocitrate + NADP+ <=> 2-Oxoglutarate + CO2 + NADPH + H+ (R00267, EC 1.1.1.42). Catalysed by isocitrate dehydrogenase: CP976_37595.
10. Isocitrate => cis-Aconitate. Isocitrate <=> cis-Aconitate + H2O (R01900, EC 4.2.1.3). Catalysed by aconitate hydratase A / 2-methylisocitrate dehydratase: CP976_33060.
11. cis-Aconitate => Citrate. Citrate <=> cis-Aconitate + H2O (R01325, EC 4.2.1.3). Catalysed by aconitate hydratase A / 2-methylisocitrate dehydratase: CP976_33060.
12. Citrate => (3S)-Citryl-CoA. Reaction R01322. No gene is listed for this step.
13. (3S)-Citryl-CoA => Oxaloacetate + Acetyl-CoA. Reaction R00354. No gene is listed for this step.

Further reactions
  (S)-Methylmalonyl-CoA => (R)-Methylmalonyl-CoA. (R)-Methylmalonyl-CoA <=> (S)-Methylmalonyl-CoA (R02765, EC 5.1.99.1). Catalysed by methylmalonyl-CoA/ethylmalonyl-CoA epimerase: mce (CP976_29640).
  (R)-Methylmalonyl-CoA <=> Succinyl-CoA (R00833, EC 5.4.99.2). Catalysed by methylmalonyl-CoA mutase: CP976_34565, CP976_34570; methylmalonyl-CoA mutase, N-terminal domain: CP976_27040.
  Acetoacetyl-CoA => Acetyl-CoA. 2 Acetyl-CoA <=> CoA + Acetoacetyl-CoA (R00238, EC 2.3.1.9). Catalysed by acetyl-CoA C-acetyltransferase: CP976_01040, CP976_03940, CP976_18015, CP976_25145, CP976_29645, CP976_36950.
  10-Formyltetrahydrofolate => 5,10-Methenyltetrahydrofolate. 5,10-Methenyltetrahydrofolate + H2O <=> 10-Formyltetrahydrofolate + H+ (R01655, EC 3.5.4.9). Catalysed by methylenetetrahydrofolate dehydrogenase (NADP+) / methenyltetrahydrofolate cyclohydrolase: CP976_02345, CP976_26745, CP976_39385.
  5,10-Methenyltetrahydrofolate => 5,10-Methylenetetrahydrofolate. 5,10-Methylenetetrahydrofolate + NADP+ <=> 5,10-Methenyltetrahydrofolate + NADPH (R01220, EC 1.5.1.5). Catalysed by methylenetetrahydrofolate dehydrogenase (NADP+) / methenyltetrahydrofolate cyclohydrolase: CP976_02345, CP976_26745, CP976_39385.
  5,10-Methylenetetrahydrofolate => 5-Methyltetrahydrofolate. 5-Methyltetrahydrofolate + NAD+ <=> 5,10-Methylenetetrahydrofolate + NADH + H+ (R07168, EC 1.5.1.54). Catalysed by methylenetetrahydrofolate reductase (NADH): CP976_02375, metF (CP976_12170).
  Acetate => Acetyl-CoA. ATP + Acetate + CoA <=> AMP + Diphosphate + Acetyl-CoA (R00235, EC 6.2.1.1). Catalysed by acetyl-CoA synthetase: acs (CP976_23900), CP976_34605.

This pathway is Carbon fixation pathways in prokaryotes - Streptomyces coeruleorubidus.
KEGG pathway scoe00720
Class: Metabolism > Energy metabolism

Carbon fixation is an important pathway for autotrophs living in various environments. Plants and cyanobacteria fix CO2 as organic compounds using solar energy mainly by the reductive pentose phosphate cycle (also called Calvin cycle, Calvin-Benson cycle, or Calvin-Benson-Bassham cycle). There are, at least, five additional carbon fixation pathways known to exist in autotrophic bacteria and archaea, which differ in reducing compounds, energy source, and oxygen sensitivity of enzymes. (i) The reductive citric acid cycle (Arnon-Buchanan cycle) is found in microaerophiles and anaerobes, such as green sulfur bacteria. In one complete turn of this cycle, four molecules of CO2 are fixed by the enzymes that are sensitive to oxygen, resulting in the production of one molecule of oxaloacetate, which is itself an intermediate of the cycle. (ii) The reductive acetyl-CoA pathway (Wood-Ljungdahl pathway) is found in strictly anaerobic bacteria and archaea (Proteobacteria, Planctomycetes, Spirochaetes, and Euryarchaeota), some of which are methane-forming. A bifunctional enzyme, carbon monoxide dehydrogenase/acetyl-CoA synthase, catalyzes the reactions from CO2 to CO and from CO2 to a methyl group, and then to generate acetyl-CoA. (iii) The 3-hydroxypropionate bicycle is found in some green non-sulphur bacteria of the family Chloroflexaceae. In one complete turn of this bicycle, three molecules of bicarbonate are converted into one molecule of pyruvate. In addition, this bicycle provides the secondary benefit of useful intermediates for biosynthesis: acetyl-CoA, glyoxylate, and succinyl-CoA. (iv) The hydroxypropionate-hydroxybutyrate cycle is found in aerobic Crenarchaeota, Acidianus, Metallosphaera, and Sulfolobales. Some of the intermediates and the carboxylation reactions are the same as in the 3-hydroxypropionate bicycle. One complete turn of this cycle generates two molecules of acetyl-CoA, one of which is reutilized in the the cycle and the other is removed for cell material biosynthesis. (v) The dicarboxylate-hydroxybutyrate cycle was named after its intermediates: succinate (a kind of dicarboxylate) and hydroxybutyrate. This cycle has been found only in Ignicoccus hospitals, a strictly anaerobic hyperthermophilic archaea. Recent genome study suggests that this cycle may exist in Desulfurococcales (to which Ignicoccus belongs) and Thermoproteales (a taxon close to the origin of archaea). The first half of the cycle, from acetyl-CoA to succinate-CoA, corresponds to the reductive citric acid cycle and the latter half of the cycle, from succinate-CoA to two molecules of acetyl-CoA, corresponds to the hydroxypropionate-hydroxybutyrate cycle.

Modules complete in this genome
  Phosphate acetyltransferase-acetate kinase pathway, acetyl-CoA => acetate (M00579)
